Nucleotide excision repair - Advenella alkanexedens
KEGG pathway aaln03420
Organism: Advenella alkanexedens (Prokaryotes > Bacteria > Betaproteobacteria > Advenella)
The steps and any description are KEGG's general ones. This genome's genes are matched to them by orthology.
Class: Genetic Information Processing > Replication and repair

Genes
* mfd (Q3V95_11605): transcription-repair coupling factor [K03723; EC 5.6.2.4]
* uvrA (Q3V95_02320): excinuclease ABC subunit UvrA [K03701]
* uvrA (Q3V95_12600): excinuclease ABC subunit UvrA [K03701]
* uvrB (Q3V95_08210): excinuclease ABC subunit UvrB [K03702]
* uvrC (Q3V95_07785): excinuclease ABC subunit UvrC [K03703]
* Q3V95_00980: UvrD-helicase domain-containing protein [K03657; EC 5.6.2.4]
* Q3V95_07170: 3'-5' exonuclease [K03657; EC 5.6.2.4]
* polA (Q3V95_06480): DNA polymerase I [K02335; EC 2.7.7.7]
* ligA (Q3V95_11550): NAD-dependent DNA ligase LigA [K01972; EC 6.5.1.2]
